Thiamine biosynthesis

Organism: Vitis vinifera
Source: Plant Reactome R-VVN-1119629; GO: thiamine biosynthetic process (GO:0009228)

Inferred computationally, by protein orthology, from the curated rice pathway; names of forms and residue numbers follow that pathway's proteins.

Parent pathway: Cofactor biosyntheses

Steps, following the curated links (steps without a link are placed after those that make their inputs):

(1) phosphomethylpyrimidine kinase
hydroxymethylpyrimidine phosphate + ATP → 4-amino-5-hydroxymethyl-2-methylpyrimidine-pyrophosphate + ADP
Location: cytosol
Catalyst: Vitvi12g01973, phosphomethylpyrimidine kinase activity (EC 2.7.4.7)
Where:
  hydroxymethylpyrimidine phosphate = 4-amino-2-methyl-5-phosphooxymethylpyrimidine
  4-amino-5-hydroxymethyl-2-methylpyrimidine-pyrophosphate = 4-amino-2-methyl-5-diphosphooxymethylpyrimidine
Followed by: step 2

(2) thiamine-phosphate diphosphorylase
4-methyl-5-(beta-hydroxyethyl)thiazole phosphate + 4-amino-5-hydroxymethyl-2-methylpyrimidine-pyrophosphate → TMP + PPi
Location: cytosol
Catalyst: Vitvi12g01973, thiamine-phosphate diphosphorylase activity (EC 2.5.1.3)
Where:
  4-methyl-5-(beta-hydroxyethyl)thiazole phosphate = 4-methyl-5-(2-phosphonooxyethyl)thiazole
  TMP = thiamine(1+) monophosphate

(3) 1-deoxy-D-xylulose-5-phosphate synthase
D-glyceraldehyde-3-phosphate + PYR → 1-deoxy-D-xylulose 5-phosphate + CO2
Location: cytosol
Catalyst: 1-deoxy-D-xylulose-5-phosphate synthase, 1-deoxy-D-xylulose-5-phosphate synthase activity (EC 2.2.1.7)
Where:
  D-glyceraldehyde-3-phosphate = glyceraldehyde 3-phosphate
  PYR = pyruvate
  1-deoxy-D-xylulose-5-phosphate synthase = any of Vitvi05g00372, Vitvi04g00438
Leads on, in another pathway, to: 2-C-methyl-D-erythritol-4-phosphate+NADP+->1-deoxy-D-xylulose 5-phosphate+NADPH (in Methylerythritol phosphate pathway)

Genes (3): Vitvi04g00438, Vitvi05g00372, Vitvi12g01973